Organism: Duganella radicis. Proteins placed by automatic annotation (unreviewed entries).

Other members. Genes: GM676_06530 (A0A6L6PG25)

Pathway: urate degradation (purine metabolism) in Duganella radicis.
